Pyrimidine degradation in Kosakonia sacchari SP1

Genome GCF_000300455.3 (Gammaproteobacteria); 7 of 7 orthologous groups present.

- SsuD, Pyrimidine monooxygenase RutA (COG2141; EC 1.14.99.46): C813_RS25685 (WP_017457362.1, 335 aa), C813_RS31585 (WP_017458419.1, 341 aa), C813_RS34440 (WP_017456883.1, 338 aa), C813_RS37700 (WP_017456211.1, 381 aa)
- PncA, Ureidoacrylate amidohydrolase (COG1335; EC 3.5.1.110): C813_RS23745 (WP_017458219.1, 178 aa), C813_RS32270 (WP_017456925.1, 188 aa), C813_RS34760 (WP_017456793.1, 228 aa), C813_RS36200 (WP_017456516.1, 213 aa), C813_RS41060 (WP_017458812.1, 177 aa), C813_RS44470 (WP_017459441.1, 207 aa)
- RidA, Enamine deaminase RidA (COG0251; EC 3.5.99.10): C813_RS32570 (WP_017456984.1, 114 aa), C813_RS33030 (WP_017457074.1, 133 aa), C813_RS37155 (WP_017456322.1, 130 aa), C813_RS37225 (WP_017456308.1, 127 aa), C813_RS43260 (WP_017459089.1, 128 aa)
- NfnB, Malonic semialdehyde reductase (COG0778; EC 1.1.1.298): C813_RS23180 (WP_017458138.1, 217 aa), C813_RS34270 (WP_017456848.1, 226 aa), C813_RS36185 (WP_017456519.1, 183 aa), C813_RS38105 (WP_017456132.1, 240 aa)
- YdfG, 3-hydroxy acid dehydrogenase (COG4221; 1.1.1.298;EC 1.1.1.381): C813_RS35270 (WP_017456689.1, 249 aa), C813_RS37030 (WP_025263653.1, 250 aa), C813_RS37260 (WP_017456301.1, 240 aa), C813_RS39855 (WP_017455793.1, 254 aa)
- RutF, NADH-flavin reductase (COG1853; EC 1.5.1.42): C813_RS26425 (WP_017457512.1, 195 aa), C813_RS34530 (WP_017456901.1, 190 aa), C813_RS38660 (WP_017456018.1, 204 aa), C813_RS40535 (WP_017459975.1, 181 aa)
- UraA, Xanthine/uracil permease (COG2233): C813_RS23330 (WP_017458157.1, 461 aa), C813_RS29405 (WP_017458965.1, 429 aa)
